Pathway: beta-Alanine metabolism - Thiosulfativibrio zosterae
KEGG pathway tzo00410
Organism: Thiosulfativibrio zosterae (Prokaryotes > Bacteria > other Gammaproteobacteria > Thiosulfativibrio)
The steps and any description are KEGG's general ones. This genome's genes are matched to them by orthology.
Class: Metabolism > Metabolism of other amino acids

Reactions
  beta-Alanine => Pantothenate. ATP + (R)-Pantoate + beta-Alanine <=> AMP + Diphosphate + Pantothenate (R02473, EC 6.3.2.1). Catalysed by pantoate--beta-alanine ligase: panC (THMIRHAT_17860).
  L-Aspartate => beta-Alanine. L-Aspartate <=> beta-Alanine + CO2 (R00489, EC 4.1.1.11). Catalysed by aspartate 1-decarboxylase: panD (THMIRHAT_17830).
